Organism: Zea mays
Source: MapMan bin assignment (MapMan store resource 537)

Genes assigned to this bin (8):
- LOC100191804 (uncharacterized LOC100191804)
- LOC103641729 (Calcium-binding EF hand family protein)
- LOC103641900 (Calcium-binding EF hand family protein)
- LOC103641915 (Calcium-binding EF hand family protein)
- LOC103645125 (Calcium-binding EF hand family protein)
- Zm00001d031380
- Zm00001d031396
- Zm00001d031410

MapMan bin: Multi-process regulation > calcium-dependent signalling > SnRK2-interacting calcium sensor activities > SRC2-clade calcium sensor
Identifier: 27.8.3.4
Parent bin: Multi-process regulation > calcium-dependent signalling > SnRK2-interacting calcium sensor activities
